Lycopene catabolism

Organism: Sorghum bicolor
Source: Plant Reactome R-SBI-9609352; GO: lycopene catabolic process (GO:1901176)

Inferred computationally, by protein orthology, from the curated rice pathway; names of forms and residue numbers follow that pathway's proteins.

Part of: Secondary metabolism

Steps (the source gives no order):

Reaction 1: 4,8,13-trimethylhexadeca-heptaenedial biosynthesis from lycopene
Inputs: trans-lycopene + O2
Outputs: pseudoionone + 4,8,13-trimethylhexadeca-heptaenedial
Compartment: plastid stroma
Where:
  trans-lycopene = lycopene

Reaction 2: 4,9,13-trimethyltetradeca-2,4,6,8,10,12-hexaene-1,14-dial biosynthesis from lycopene
Inputs: trans-lycopene + O2
Outputs: pseudoionone + 4,9,13-trimethyltetradeca-2,4,6,8,10,12-hexaene-1,14-dial
Compartment: plastid stroma

Reaction 3: 4,9-dimethyldodeca-2,4,6,8,10-pentaene-1,12-dial biosynthesis from lycopene
Inputs: trans-lycopene + O2
Outputs: pseudoionone + 4,9-dimethyldodeca-2,4,6,8,10-pentaene-1,12-dial
Compartment: plastid stroma
Catalysed by: LOC8080590 [cytosol], carotenoid dioxygenase activity
Where:
  4,9-dimethyldodeca-2,4,6,8,10-pentaene-1,12-dial = 4,9-dimethyldodeca-2,4,6,8,10-pentaenedial

Participating genes (1): LOC8080590